Pathway: Phosphotransferase system (PTS) - Cyclonatronum proteinivorum
KEGG pathway cprv02060
Organism: Cyclonatronum proteinivorum (Prokaryotes > Bacteria > Balneolota > Cyclonatronum)
Projected from a reference pathway through KEGG orthologs, so not all of it need apply to this organism.
Class: Environmental Information Processing > Membrane transport

Interactions and regulation (reference wiring, genes placed by orthology):
CYPRO_2711 [ptsI] activates CYPRO_2712 [ptsH] by phosphorylation.
CYPRO_2711 [ptsI] activates CYPRO_3030 [fruB]/CYPRO_2712 [ptsH] by phosphorylation.

Genes:
CYPRO_2711: phosphoenolpyruvate--protein phosphotransferase [K08483; EC 2.7.3.9]
CYPRO_2712: phosphocarrier protein [K02784]
CYPRO_3030: phosphoenolpyruvate-protein phosphotransferase [K23993; EC 2.7.3.9, 2.7.1.202]
